Lactococcus lactis VHProbi V60
==============================

Carbohydrate-active enzymes of this genome, by CAZy family (locus or protein name [GenBank protein]).
Taxonomy ID: 1358
Lineage: cellular organisms; Bacteria; Bacillati; Bacillota; Bacilli; Lactobacillales; Streptococcaceae; Lactococcus
Glycoside Hydrolases (GH) in 44 proteins; GlycosylTransferases (GT) in 36 proteins; Carbohydrate Esterases (CE) in 6 proteins; Auxiliary Activitys (AA) in 1 proteins; Carbohydrate-Binding Modules (CBM) in 10 proteins

GH1 (7): OHI04_07745 [WBM76670.1]; OHI04_08720 [WBM76852.1]; OHI04_07050 [WBM76540.1]; OHI04_00945 [WBM77641.1]; OHI04_07600 [WBM76641.1]; OHI04_02295 [WBM78609.1]; OHI04_04115 [WBM78214.1]
GH2 (1): OHI04_10685 [WBM78656.1]
GH3 (1): OHI04_02480 [WBM77927.1]
GH8 (1): OHI04_06710 [WBM76475.1]
GH13 (5): OHI04_06430 [WBM76420.1]; OHI04_07770 [WBM76673.1]; OHI04_08760 [WBM76860.1]; OHI04_08755 [WBM76859.1]; OHI04_08770 [WBM78648.1]
GH18+CBM5 (1): OHI04_10530 [WBM77192.1]
GH20 (1): OHI04_07775 [WBM76674.1]
GH23 (1): OHI04_02940 [WBM77997.1]
GH25 (2): OHI04_09955 [WBM77088.1]; OHI04_05865 [WBM78551.1]
GH25+CBM13+CBM13 (1): OHI04_01175 [WBM77685.1]
GH32 (1): OHI04_03375 [WBM78073.1]
GH38 (1): OHI04_07795 [WBM76678.1]
GH43+CBM91 (1): OHI04_07855 [WBM76689.1]
GH65 (2): OHI04_08750 [WBM76858.1]; OHI04_02360 [WBM77905.1]
GH67 (1): OHI04_06700 [WBM76473.1]
GH73 (2): OHI04_10340 [WBM77165.1]; OHI04_07115 [WBM76553.1]
GH73+CBM50+CBM50+CBM50 (2): OHI04_01490 [WBM77745.1]; OHI04_02550 [WBM77941.1]
GH77 (1): OHI04_03505 [WBM78095.1]
GH85 (2): OHI04_07765 (fragment) [WBM76672.1]; OHI04_07760 (fragment) [WBM78641.1]
GH92 (1): OHI04_07810 [WBM76680.1]
GH113 (1): OHI04_07075 [WBM76545.1]
GH115 (1): OHI04_06715 [WBM76476.1]
GH125 (1): OHI04_07800 [WBM78642.1]
GH170 (1): OHI04_00925 [WBM77637.1]
GHnc (2): OHI04_09550 [WBM77013.1]; OHI04_12675 [WBM78781.1]
GT2 (16): OHI04_00615 [WBM77578.1]; OHI04_00495 [WBM77556.1]; OHI04_01125 [WBM77675.1]; OHI04_01120 [WBM77674.1]; OHI04_01070 [WBM77665.1]; OHI04_00515 [WBM77560.1]; OHI04_01145 [WBM77679.1]; OHI04_00510 [WBM77559.1]; OHI04_00705 [WBM77595.1]; OHI04_01105 [WBM77672.1]; OHI04_06505 [WBM76435.1]; OHI04_01115 [WBM77673.1]; OHI04_04765 [WBM78340.1]; OHI04_03265 [WBM78053.1]; OHI04_12575 [WBM78769.1]; OHI04_04390 [WBM78268.1]
GT4 (8): OHI04_01095 [WBM77670.1]; OHI04_01150 [WBM77680.1]; OHI04_01065 [WBM77664.1]; OHI04_07585 (fragment) [WBM76638.1]; OHI04_01085 [WBM77668.1]; OHI04_11460 [WBM77366.1]; OHI04_11455 [WBM77365.1]; OHI04_07580 (Asp1) [WBM76637.1]
GT5 (1): OHI04_03520 (GlgA) [WBM78098.1]
GT28 (1): OHI04_08270 (MurG) [WBM76767.1]
GT35 (1): OHI04_03525 [WBM78099.1]
GT51 (3): OHI04_11325 [WBM77342.1]; OHI04_02055 [WBM77848.1]; OHI04_02560 [WBM77943.1]
GT111+GT8 (1): OHI04_04785 [WBM78344.1]
GT119 (3): OHI04_03210 [WBM78042.1]; OHI04_04625 [WBM78312.1]; OHI04_04675 [WBM78322.1]
GTnc (1): OHI04_01100 [WBM77671.1]
CE4 (4): OHI04_06705 [WBM76474.1]; OHI04_01550 [WBM77755.1]; OHI04_03275 (fragment) [WBM78055.1]; OHI04_03270 (fragment) [WBM78054.1]
CE7 (1): OHI04_07080 [WBM76546.1]
CE9 (1): OHI04_06975 (NagA) [WBM76525.1]
AA10 (1): OHI04_10535 [WBM77193.1]
CBM32 (1): OHI04_07755 [WBM78640.1]
CBM34+GH13 (2): OHI04_08775 [WBM76862.1]; OHI04_03530 [WBM78100.1]
CBM48+GH13 (1): OHI04_00805 [WBM77614.1]
CBM50 (1): OHI04_04775 [WBM78342.1]